Pathway: beta-Lactam resistance - Chryseobacterium carnipullorum
KEGG pathway ccau01501
Organism: Chryseobacterium carnipullorum (Prokaryotes > Bacteria > Bacteroidota > Chryseobacterium)
Projected from a reference pathway through KEGG orthologs, so not all of it need apply to this organism.
Class: Human Diseases > Drug resistance: antimicrobial

## Interactions and regulation (reference wiring, genes placed by orthology)
Key: -> activation, -| inhibition, => induced expression, =| repressed expression, --- binding, -+- dissociation, ..> indirect effect, -/- lost interaction, ... state change.
EG346_03400 [nagZ] -| EG346_07135 [blaI]/EG346_17705 [blaI]/EG346_20500 [blaI] (indirect effect)
EG346_07135 [blaI]/EG346_17705 [blaI]/EG346_20500 [blaI] =| bla-A
bla-A -| beta-Lactam antibiotics
beta-Lactam antibiotics -| EG346_05425 [mrcA]; EG346_05335 [mrdA]; EG346_06940 [ftsI]; the complex of EG346_01275 [acrA] group (EG346_01275 [acrA], EG346_10735 [acrA], EG346_14400 [acrA], EG346_17855 [acrA], EG346_20135 [acrA], EG346_24220 [acrA], EG346_24940 [acrA]) + EG346_06280 [tolC] group (EG346_06280 [tolC], EG346_13820 [tolC], EG346_17850 [tolC], EG346_18140 [tolC], EG346_21095 [tolC], EG346_22570 [tolC], EG346_24950 [tolC], EG346_01265 [oprM], EG346_10725 [oprM], EG346_20125 [oprM], EG346_24210 [oprM])
beta-Lactam antibiotics -> EG346_05045 [ampG] (indirect effect)
beta-Lactam antibiotics -> EG346_07130 [blaR1]/EG346_17710 [blaR1]
EG346_07130 [blaR1]/EG346_17710 [blaR1] -| EG346_07135 [blaI]/EG346_17705 [blaI]/EG346_20500 [blaI]
EG346_05045 [ampG] -> EG346_03400 [nagZ] (indirect effect)
bla -| beta-Lactam antibiotics

## Genes
EG346_03400: glycoside hydrolase family 3 protein [K01207; EC 3.2.1.52]
EG346_07135: BlaI/MecI/CopY family transcriptional regulator [K02171]
EG346_17705: BlaI/MecI/CopY family transcriptional regulator [K02171]
EG346_20500: transcriptional regulator [K02171]
EG346_07130: M56 family metallopeptidase [K02172]
EG346_17710: hypothetical protein [K02172]
EG346_01275: efflux RND transporter periplasmic adaptor subunit [K03585]
EG346_10735: efflux RND transporter periplasmic adaptor subunit [K03585]
EG346_14400: efflux RND transporter periplasmic adaptor subunit [K03585]
EG346_17855: efflux RND transporter periplasmic adaptor subunit [K03585]
EG346_20135: efflux RND transporter periplasmic adaptor subunit [K03585]
EG346_24220: efflux RND transporter periplasmic adaptor subunit [K03585]
EG346_24940: efflux RND transporter periplasmic adaptor subunit [K03585]
EG346_06940: PASTA domain-containing protein [K03587; EC 3.4.16.4]
EG346_05425: peptidoglycan glycosyltransferase [K05366; EC 2.4.99.28, 3.4.16.4]
EG346_05335: peptidoglycan glycosyltransferase [K05515; EC 3.4.16.4]
EG346_05045: MFS transporter [K08218]
EG346_06280: TolC family protein [K12340]
EG346_13820: TolC family protein [K12340]
EG346_17850: TolC family protein [K12340]
EG346_18140: TolC family protein [K12340]
EG346_21095: TolC family protein [K12340]
EG346_22570: TolC family protein [K12340]
EG346_24950: TolC family protein [K12340]
bla-A (EG346_16325): CGA/CIA family class A beta-lactamase [K17836; EC 3.5.2.6]
bla (EG346_11825): subclass B1 metallo-beta-lactamase [K17837; EC 3.5.2.6]
EG346_01265: TolC family protein [K18139]
EG346_10725: efflux transporter outer membrane subunit [K18139]
EG346_20125: efflux transporter outer membrane subunit [K18139]
EG346_24210: efflux transporter outer membrane subunit [K18139]

## Modules complete in this genome
beta-Lactam resistance, Bla system (M00627)
